Transport in Pseudomonas asiatica
Subsystem of 2219225.11 (emmamglass/ProbioticsAndWomensHealth), a genome-scale metabolic model of Pseudomonas asiatica. It holds 36 reactions.
The model file names no subsystems; reactions are grouped by the subsystem or pathway that their identifiers have in BiGG, VMH, KEGG or MetaCyc, so a group may be only a fragment of its pathway.

- 3 Phosphate [extracellular] + 14 H+ [extracellular] + 3 ADP [cytosol] <=> 3 H2O [cytosol] + 3 ATP [cytosol] + 11 H+ [cytosol]. Light_rxn_2, no gene assigned.
- 2 Cl- [extracellular] + H+ [extracellular] <=> H+ [cytosol] + 2 Cl- [cytosol]. Chloride/Proton Antiport, no gene assigned.
- Co2+ [extracellular] <=> Co2+ [cytosol]. cobalt (Co+2) transport via diffusion (extracellular to periplasm), no gene assigned.
- H2O [extracellular] + Thiamin [extracellular] + ATP [cytosol] => ADP [cytosol] + Phosphate [cytosol] + H+ [cytosol] + Thiamin [cytosol]. thiamine transport via ABC system (periplasm) (EC 7.6.2.p), no gene assigned.
- PAN [extracellular] <=> PAN [cytosol]. Pantothenate transport via diffusion (extracellular to periplasm), no gene assigned.
- Riboflavin [extracellular] <=> Riboflavin [cytosol]. Riboflavin permease, no gene assigned.
- 2 H+ [extracellular] + 2 L-Leucine [extracellular] <=> 2 H+ [cytosol] + 2 L-Leucine [cytosol]. Cotransport of L-leucine and H+, no gene assigned.
- Mg [extracellular] + H2O [extracellular] + ATP [cytosol] => ADP [cytosol] + Phosphate [cytosol] + H+ [cytosol] + Mg [cytosol]. Atp Phosphohydrolase (Mg2+-Importing) (EC 3.6.3.2, 7.2.2.m), no gene assigned.
- Folate [extracellular] <=> Folate [cytosol]. Folate Transport (Plasma Membrane), no gene assigned.
- Choline [extracellular] + H2O [extracellular] + ATP [cytosol] => ADP [cytosol] + Phosphate [cytosol] + H+ [cytosol] + Choline [cytosol]. choline transport via ABC system (periplasm), no gene assigned.
- Adenosine [extracellular] <=> Adenosine [cytosol]. adenosine transport via diffusion (extracellular to periplasm), no gene assigned.
- 2 L-Methionine [extracellular] + 2 H+ [extracellular] <=> 2 L-Methionine [cytosol] + 2 H+ [cytosol]. Cotransport of L-methionine and H+, no gene assigned.
- Ca2+ [extracellular] + H2O [extracellular] + ATP [cytosol] <=> Ca2+ [cytosol] + ADP [cytosol] + Phosphate [cytosol] + H+ [cytosol]. calcium efflux  via ABC system (EC 3.6.3.-, 3.6.3.8, 7.2.2.h), no gene assigned.
- 2 H+ [extracellular] + Malonate [extracellular] <=> 2 H+ [cytosol] + Malonate [cytosol]. Malonate transport via proton symport, no gene assigned.
- Malonate [extracellular] + Na+ [extracellular] <=> Malonate [cytosol] + Na+ [cytosol]. transport of malonate [extraorganism-cytosol](secondary symport), no gene assigned.
- 2 NADPH [cytosol] + O2 [cytosol] + 14 H+ [cytosol] => 2 H2O [extracellular] + 2 NADP [cytosol] + 12 H+ [extracellular]. Light_rxn_1, no gene assigned.
- H2O [extracellular] + ATP [cytosol] + L-Tryptophan [extracellular] => ADP [cytosol] + Phosphate [cytosol] + L-Tryptophan [cytosol] + H+ [cytosol]. Nonpolar-Amino-Acid-Transporting Atpase (EC 3.6.3.22), no gene assigned.
- 2 L-Phenylalanine [extracellular] + 2 H+ [extracellular] <=> 2 L-Phenylalanine [cytosol] + 2 H+ [cytosol]. Cotransport of L-phenylalanine and H+, no gene assigned.
- L-Tyrosine [extracellular] <=> L-Tyrosine [cytosol]. L-tyrosine transport via diffusion (extracellular to periplasm), no gene assigned.
- Mn2+ [extracellular] + H2O [extracellular] + ATP [cytosol] <=> Mn2+ [cytosol] + ADP [cytosol] + Phosphate [cytosol] + H+ [cytosol]. Abc-Type Manganese Permease Complex (EC 3.6.3.35, 3.A.1.15.-, 7.2.2.c), no gene assigned.
- Oxaloacetate [extracellular] + H+ [extracellular] + Citrate [extracellular] <=> Oxaloacetate [cytosol] + H+ [cytosol] + Citrate [cytosol]. JM_Cre_733, no gene assigned.
- BIOT [extracellular] + H2O [extracellular] + ATP [cytosol] => ADP [cytosol] + Phosphate [cytosol] + H+ [cytosol] + BIOT [cytosol]. Biotin ABC transporter, no gene assigned.
- 2 H+ [extracellular] + 2 L-Histidine [extracellular] <=> 2 H+ [cytosol] + 2 L-Histidine [cytosol]. Cotransport of L-histidine and H+, no gene assigned.
- 2 Glycine [extracellular] + 2 H+ [extracellular] <=> 2 Glycine [cytosol] + 2 H+ [cytosol]. Cotransport of L-glycine and H+, no gene assigned.
- L-Glutamate [extracellular] + L-Aspartate [extracellular] <=> L-Glutamate [cytosol] + L-Aspartate [cytosol]. aspartate-glutamate peroxisomal shuttle, no gene assigned.
- L-Glutamate [extracellular] + L-Proline [extracellular] <=> L-Glutamate [cytosol] + L-Proline [cytosol]. -, no gene assigned.
- L-Valine [extracellular] + Na+ [extracellular] <=> L-Valine [cytosol] + Na+ [cytosol]. L-Valine Transport In Via Sodium Symport, no gene assigned.
- 2 L-Alanine [extracellular] + 2 H+ [extracellular] <=> 2 L-Alanine [cytosol] + 2 H+ [cytosol]. Cotransport of L-alanine and H+, no gene assigned.
- 2 L-Serine [extracellular] + 2 H+ [extracellular] <=> 2 L-Serine [cytosol] + 2 H+ [cytosol]. Cotransport of L-serine and H+, no gene assigned.
- L-Isoleucine [extracellular] + Na+ [extracellular] <=> L-Isoleucine [cytosol] + Na+ [cytosol]. L-Isoleucine Transport In Via Sodium Symport, no gene assigned.
- 2 H+ [extracellular] + 2 L-Cysteine [extracellular] <=> 2 H+ [cytosol] + 2 L-Cysteine [cytosol]. Cotransport of L-cysteine and H+, no gene assigned.
- L-Arginine [extracellular] + L-Glutamine [extracellular] <=> L-Arginine [cytosol] + L-Glutamine [cytosol]. sodium independent glutamine/arginine exchange, no gene assigned.
- L-Asparagine [extracellular] <=> L-Asparagine [cytosol]. Trans-Rxnbwi-115362.Ce.Maizeexp.Asn_Asn, no gene assigned.
- D-Glucose [extracellular] + Phosphoenolpyruvate [cytosol] => Pyruvate [cytosol] + D-glucose-6-phosphate [cytosol]. D-Glucose Transport Via Pep:Pyr Pts, no gene assigned.
- L-Lysine [extracellular] + H2O [extracellular] + ATP [cytosol] => ADP [cytosol] + Phosphate [cytosol] + L-Lysine [cytosol] + H+ [cytosol]. Atp Phosphohydrolase (Polar-Amino-Acid-Importing) (EC 3.6.3.21), no gene assigned.
- L-Threonine [extracellular] + H2O [extracellular] + ATP [cytosol] => ADP [cytosol] + Phosphate [cytosol] + H+ [cytosol] + L-Threonine [cytosol]. Atp Phosphohydrolase (Polar-Amino-Acid-Importing) (EC 3.6.3.21), no gene assigned.